homogalacturonan biosynthesis

Organism: Trifolium pratense
Source: RedcloverCyc enzyme list, placed on PMN pathways by enzyme name (computationally predicted pathway/genome database)

Identifier: PWY-1061
Synonyms: pectin biosynthesis
Pathway class: Primary Cell Wall; Polysaccharide Biosynthesis
Linked pathways: UDP-α-D-galacturonate -> UDP-α-D-galacturonate biosynthesis II (from D-galacturonate) -> UDP-α-D-galacturonate biosynthesis I (from UDP-D-glucuronate)
Evidence in the reference record: experimental
References: PMID 11554482, 11553763, 10482684, 10805450, 15563616

Summary (from the reference record of this pathway):
Homogalacturonan (HGA) is a linear chain of 1,4-linked a-D-galacturonic acid residues in which some of the carboxyl groups are methyl esterified. HGA accounts for up to 60% of the pectin found in primary cell walls of all plants. To synthesize HGA, UDP-galacturonate is formed from UDP-glucuronate in the cytosol. UDP- galacturonate is then transported into the Golgi by a proposed UDP- galacturonate:UMP antiporter. The galacturonate residue is transferred onto a growing HGA chain. Some of the newly added galacturonate residues are methyl esterifed at the C-6 carboxyl group. Vesicles containing the newly synthesized HGA are targeted to and fuse with the plasmamembrane thereby releasing the HGA into the exocellular space for subsequent incorporation into the wall.

Steps:
1. a homogalacturonan + UDP-α-D-galacturonate => a homogalacturonan + UDP (EC 2.4.1.43; 2.4.1.43-RXN)
   enzyme: UDP-D-galacturonate:1,4-a-poly-D-galacturonate 4-a-D-galacturonosyltransferase, encoded by TP57577_TGAC_V2_GENE6408, TP57577_TGAC_V2_GENE34684, TP57577_TGAC_V2_GENE12373, TP57577_TGAC_V2_GENE16778, TP57577_TGAC_V2_GENE23141, TP57577_TGAC_V2_GENE2031, TP57577_TGAC_V2_GENE12511, TP57577_TGAC_V2_GENE10486, TP57577_TGAC_V2_GENE6002, TP57577_TGAC_V2_GENE26210, TP57577_TGAC_V2_GENE14361, TP57577_TGAC_V2_GENE14844, TP57577_TGAC_V2_GENE36722, TP57577_TGAC_V2_GENE17331, TP57577_TGAC_V2_GENE5751, TP57577_TGAC_V2_GENE33476, TP57577_TGAC_V2_GENE23216, TP57577_TGAC_V2_GENE28131, TP57577_TGAC_V2_GENE13304, TP57577_TGAC_V2_GENE37780, TP57577_TGAC_V2_GENE3223, TP57577_TGAC_V2_GENE35726, TP57577_TGAC_V2_GENE15764, TP57577_TGAC_V2_GENE15939, TP57577_TGAC_V2_GENE32583
2. S-adenosyl-L-methionine + a homogalacturonan => methyl-esterified homogalacturonan + S-adenosyl-L-homocysteine + H+ (EC 2.1.1; RXN-2081)
   no enzyme is linked to this step in the database

Genes (25): TP57577_TGAC_V2_GENE6408, TP57577_TGAC_V2_GENE34684, TP57577_TGAC_V2_GENE12373, TP57577_TGAC_V2_GENE16778, TP57577_TGAC_V2_GENE23141, TP57577_TGAC_V2_GENE2031, TP57577_TGAC_V2_GENE12511, TP57577_TGAC_V2_GENE10486, TP57577_TGAC_V2_GENE6002, TP57577_TGAC_V2_GENE26210, TP57577_TGAC_V2_GENE14361, TP57577_TGAC_V2_GENE14844, TP57577_TGAC_V2_GENE36722, TP57577_TGAC_V2_GENE17331, TP57577_TGAC_V2_GENE5751, TP57577_TGAC_V2_GENE33476, TP57577_TGAC_V2_GENE23216, TP57577_TGAC_V2_GENE28131, TP57577_TGAC_V2_GENE13304, TP57577_TGAC_V2_GENE37780, TP57577_TGAC_V2_GENE3223, TP57577_TGAC_V2_GENE35726, TP57577_TGAC_V2_GENE15764, TP57577_TGAC_V2_GENE15939, TP57577_TGAC_V2_GENE32583
